Vesicle trafficking > post-Golgi trafficking > clathrin coated vesicle (CCV) machinery > AP-1 trans-Golgi network cargo adaptor complex > large subunit gamma (AP1G)
Zoysia japonica ssp. nagirizaki, MapMan bin assignment (PLAZA 5.0)

Identifier: 22.3.1.2.1
Parent bin: Vesicle trafficking > post-Golgi trafficking > clathrin coated vesicle (CCV) machinery > AP-1 trans-Golgi network cargo adaptor complex

Genes assigned to this bin (2):
- Zjn_sc00004.1.g02720.1.am.mkhc
- Zjn_sc00066.1.g01510.1.sm.mkhc
